FMN biosynthesis in Thalassobius vesicularis

Class: Cofactor biosynthesis. Proteins placed by automatic annotation (unreviewed entries).

Sub-pathway: FMN from riboflavin (ATP route)
Step 1 of 1: riboflavin kinase (EC 2.7.1.26); FAD synthase (EC 2.7.7.2). Genes: E7681_16465 (A0A4S3M7Z1)
  riboflavin + ATP = FMN + ADP + H(+) [RHEA:14357]
  FMN + ATP + H(+) = FAD + diphosphate [RHEA:17237]
